Acetoin degradation in Aeromicrobium camelliae

Class: Ketone degradation. Proteins placed by automatic annotation (unreviewed entries).

Other members. Genes: EHW97_14505 (A0A3N6WJZ4)
